MapMan bin: Vesicle trafficking > post-Golgi trafficking > vesicle tethering > HOPS/CORVET tethering complexes > component VPS33
Species: Vaccinium macrocarpon
Database: MapMan bin assignment (PLAZA 5.0)
Identifier: 22.3.4.9.4
Parent bin: Vesicle trafficking > post-Golgi trafficking > vesicle tethering > HOPS/CORVET tethering complexes

Genes assigned to this bin (1):
- vmacro07123
